ADP-L-glycero-beta-D-manno-heptose biosynthesis in Pelistega ratti

Class: Nucleotide-sugar biosynthesis. Proteins placed by automatic annotation (unreviewed entries).

Sub-pathway: ADP-L-glycero-beta-D-manno-heptose from D-glycero-beta-D-manno-heptose 7-phosphate
Step 4 of 4: ADP-glyceromanno-heptose 6-epimerase (EC 5.1.3.20). Genes: rfaD (F9B74_05975, A0A6L9Y697)
  ADP-D-glycero-beta-D-manno-heptose = ADP-L-glycero-beta-D-manno-heptose [RHEA:17577]
